A KEGG organism pathway
Organism: Alcanivorax borkumensis (Prokaryotes > Bacteria > other Gammaproteobacteria > Alcanivorax)
Genes are placed on KEGG's reference pathway by orthology. The organism may not use every step.

Interactions and regulation (reference wiring, genes placed by orthology):
Key: -> activation, -| inhibition, => induced expression, =| repressed expression, --- binding, -+- dissociation, ..> indirect effect, -/- lost interaction, ... state change.
Orthophosphate is linked to phoR (relation type not given)
phoR -> phoB (phosphorylation)
Potassium cation is linked to envZ (relation type not given)
envZ -> ompR1 (phosphorylation)
rstB -> rstA (phosphorylation)
csrA => gacS
gacS -> gacA (phosphorylation)
ABO_0626 [baeS] -> ABO_0625 [baeR] (phosphorylation)
L-Noradrenaline/L-Adrenaline -> ABO_0030 [qseC]/ABO_2000 [qseC]
ABO_0030 [qseC]/ABO_2000 [qseC] -> ygiX/ABO_2001 [qseB] (phosphorylation)
Nitrogen is linked to ntrB (relation type not given)
ntrB -> ntrC (phosphorylation)
ntrC => glnA
pilS -> the complex of ABO_0471 [pilR] + rpoN (phosphorylation)
the complex of ABO_0471 [pilR] + rpoN => ABO_0615 [pilA]
L-Noradrenaline/L-Adrenaline is linked to ABO_0030 [qseC]/ABO_2000 [qseC] (relation type not given)
the complex of ABO_0106 [pilJ] + chpA + pilI -> pilG; pilH (phosphorylation)
chpA -> cheB (phosphorylation)
cheB -| ABO_0106 [pilJ] (demethylation)
cheR -> ABO_0106 [pilJ] (methylation)
Fe-enterobactin is linked to pfeS (relation type not given)
pfeS -> pfeR (phosphorylation)
algZ -> algR (phosphorylation)
algR => algD
ABO_0744 [regB]/ABO_2032 [regB] -> regR/ABO_0743 [regA] (phosphorylation)
regR/ABO_0743 [regA] => petA; petB; petC; ccoN-1; ccoO-1; ccoQ; ABO_1348 [ccoP]; cioA; cioB
ABO_1853 [two-component system, sensor histidine kinase] -> ABO_1811 [hptB] (phosphorylation)

Genes:
phoR (ABO_0167): Phosphate regulon sensor protein PhoR [K07636; EC 2.7.13.3]
phoB (ABO_0166): Phosphate regulon transcriptional regulatory protein phoB. [K07657]
ABO_1597: hypothetical protein [K01113; EC 3.1.3.1]
pstS (ABO_2685): phosphate ABC transporter periplasmic binding protein [K02040]
envZ (ABO_0269): Osmolarity sensor protein EnvZ [K07638; EC 2.7.13.3]
ompR1 (ABO_0268): DNA-binding response regulator OmpR [K07659]
rstB (ABO_0713): sensor histidine kinase rstB [K07639; EC 2.7.13.3]
rstA (ABO_0712): DNA-binding response regulator [K07661]
algW (ABO_1635): alginate biosynthesis negative regulator, serine protease [K04771; EC 3.4.21.107]
ABO_0626: phosphotransferase [K07642; EC 2.7.13.3]
ABO_0625: Probable two-component response regulatory protein [K07664]
czcC2 (ABO_1358): heavy metal RND efflux outer membrane protein,CzcC family [K07796]
czcB2 (ABO_1357): heavy metal RND efflux membrane fusion protein,CzcB family [K07798]
czcA2 (ABO_1356): heavy metal RND efflux transporter, CzcA family [K07787]
ABO_0030: sensor histidine kinase [K07645; EC 2.7.13.3]
ABO_2000: sensor histidine kinase [K07645; EC 2.7.13.3]
ygiX (ABO_0031): transcriptional regulatory protein qseb [K07666]
ABO_2001: Transcriptional regulatory protein, putative. [K07666]
ctaA (ABO_1905): Cytochrome c oxidase assembly protein [K02259; EC 1.17.99.9]
dnaA (ABO_0001): chromosomal replication initiator protein DnaA [K02313]
pfeS (ABO_1690): putative kinase sensor protein [K19609; EC 2.7.13.3]
pfeR (ABO_1691): DNA-binding response regulator [K19610]
algZ (ABO_2324): two-component system sensor protein, alginate biosynthesis [K08082; EC 2.7.13.3]
algR (ABO_2323): alginate biosynthesis regulator [K08083]
algD (ABO_0384): GDP-mannose 6-dehydrogenase [K00066; EC 1.1.1.132]
narG (ABO_0546): Respiratory nitrate reductase [K00370; EC 1.7.5.1, 1.7.99.-]
narH (ABO_0545): Respiratory nitrate reductase 1 beta chain [K00371; EC 1.7.5.1, 1.7.99.-]
narI (ABO_0543): Respiratory nitrate reductase 1 gamma chain [K00374; EC 1.7.5.1, 1.7.99.-]
narJ (ABO_0544): Respiratory nitrate reductase 1 delta chain [K00373]
gacS (ABO_1627): sensor/response regulator hybrid [K07678; EC 2.7.13.3]
gacA (ABO_1304): DNA-binding response regulator GacA [K07689]
csrA (ABO_1796): carbon storage regulator CsrA [K03563]
ABO_0699: conserved hypothetical protein [K27078]
ABO_0702: conserved hypothetical protein [K27078]
csuC (ABO_0700): type 1 pili usher pathway chaperone CsuC [K07346]
fimD (ABO_0125): type 1 pili subunit FimD [K07347]
csuD (ABO_0701): type 1 pili usher protein CsuD [K07347]
ABO_0218: conserved hypothetical protein [K02279]
ABO_0219: type II secretion system protein, probable [K02280]
ABO_0220: hypothetical protein [K02282]
ABO_0221: type II secretion system protein [K02283; EC 7.4.2.8]
ABO_0222: conserved hypothetical protein [K12510]
ABO_0223: conserved hypothetical protein [K12511]
ABO_0224: conserved hypothetical protein [K27079]
ABO_0226: hypothetical protein [K27080]
glnD (ABO_1141): protein-pII uridylyltransferase [K00990; EC 2.7.7.59]
ntrB (ABO_2260): sensory box histidine kinase NtrB [K07708; EC 2.7.13.3]
ntrC (ABO_2259): two-component response regulator NtrC [K07712]
glnA (ABO_2262): glutamine synthetase, type I [K01915; EC 6.3.1.2]
fadAx (ABO_0648): acetyl-CoA C-acetyltransferase [K00626; EC 2.3.1.9]
fadA (ABO_1567): Acetyl CoA acetyltransferase (thiolase) [K00626; EC 2.3.1.9]
ABO_1712: acetyl-CoA C-acyltransferase [K00626; EC 2.3.1.9]
pilS (ABO_0472): two-component sensor histidine kinase [K02668; EC 2.7.13.3]
ABO_0471: sigma-54 dependent DNA-binding response regulator [K02667]
rpoN (ABO_0552): RNA polymerase sigma-54 factor [K03092]
ABO_0615: Pilin protein family, putative [K02650]
cheR (ABO_1308): chemotaxis protein methyltransferase [K00575; EC 2.1.1.80]
cheB (ABO_1310): protein-glutamate methylesterase [K03412; EC 3.1.1.61, 3.5.1.44]
cheR (ABO_0105): Chemotaxis protein methyltransferase [K02661]
ABO_0106: Methyl-accepting chemotaxis protein [K02660]
pilI (ABO_0107): type IV pili signal transduction protein PilI [K02659]
chpA (ABO_0104): two-component hybrid chemotactic sensor and regulator, putative [K06596]
pilG (ABO_0109): type IV pili response regulator PilG [K02657]
pilH (ABO_0108): type IV pili response regulator PilH [K02658]
pilH (ABO_0265): regulatory protein pilH family [K02658]
cheB (ABO_0103): protein-glutamate methylesterase [K06597]
cheW (ABO_0102): chemotaxis protein, putative [K06598]
dctP (ABO_0688): TRAP dicarboxylate transporter, putative [K11688]
dctP (ABO_2146): TRAP dicarboxylate transporter, extracellular solute binding protein [K11688]
ABO_2689: TRAP-type transports system extracellular solute binding protein [K11688]
dctQ (ABO_0689): TRAP C4-dicarboxylate transporter [K11689]
dctQ (ABO_2148): TRAP-C4-dicarboxylate transport system, small permease [K11689]
gtrA (ABO_2686): TRAP-type transport system, small permease component [K11689]
dctM (ABO_0690): TRAP dicarboxylate transporter, putative [K11690]
dctM (ABO_2147): TRAP-type C4-dicarboxylate transport system,large permease component [K11690]
gtrB (ABO_2687): TRAP-type transport system, large permease component [K11690]
ABO_0537: cyclic nucleotide-binding protein [K10914]
ABO_1010: hypothetical protein [K10914]
anr (ABO_1600): transcriptional regulator Anr [K10914]
crp (ABO_2023): catabolite gene activator Crp [K10914]
ABO_0744: conserved hypothetical protein [K15011; EC 2.7.13.3]
ABO_2032: Two-component, sensor histidine protein kinase, putative [K15011; EC 2.7.13.3]
ABO_0743: DNA-binding response regulator [K15012]
regR (ABO_2031): response regulator [K15012]
petA (ABO_0578): ubiquinol--cytochrome c reductase, iron-sulfur subunit [K00411; EC 7.1.1.8]
petB (ABO_0579): ubiquinol-cytochrome c reductase cytochrome b subunit [K00412]
petC (ABO_0580): ubiquinol-cytochrome c reductase cytochrome c1 subunit [K00413]
ccoN-1 (ABO_1351): cytochrome c oxidase, cbb3-type, subunit I [K00404; EC 7.1.1.9]
ccoO-1 (ABO_1350): cytochrome c oxidase, cbb3-type, subunit II [K00405]
ccoQ (ABO_1349): cytochrome c oxidase, cbb3-type, CcoQ subunit, putative [K00407]
ABO_1348: cytochrome c oxidase, cbb3-type, subunit III, putative [K00406]
cioA (ABO_2422): cytochrome bd-1 oxidase, subunit I [K00425; EC 7.1.1.7]
cioB (ABO_2421): cytochrome bd-I oxidase, subunit II [K00426; EC 7.1.1.7]
tolC (ABO_2500): outer membrane protein tolc precursor. [K12340]
wza (ABO_0905): outer membrane polysaccharide export protein precursor [K01991]
wzb (ABO_0906): Low molecular weight protein-tyrosine-phosphatase [K25307; EC 3.1.3.48]
pt (ABO_1058): pt identified by match to PFAM protein family HMMPF01451 InterPro: Low molecular weight phosphotyrosine protein phosphatase; High confidence in function and specificity [K25307; EC 3.1.3.48]
wzc (ABO_0907): tyrosine-protein kinase [K16692; EC 2.7.10.3]
ABO_1853: sensor histidine kinase/response regulator, putative [K20974; EC 2.7.13.3]
ABO_1811: two-component hybrid sensor and regulator [K20976]
fadA1 (ABO_0253): acetyl-CoA acyltransferase [K00626; EC 2.3.1.9]

This pathway is Two-component system - Alcanivorax borkumensis.
KEGG pathway abo02020
Class: Environmental Information Processing > Signal transduction
